Toluene degradation - Paracoccus zhejiangensis
KEGG pathway pzh00623
Organism: Paracoccus zhejiangensis (Prokaryotes > Bacteria > Alphaproteobacteria > Paracoccus)
Derived from the reference map by orthology, which does not show that the pathway is active here.
Class: Metabolism > Xenobiotics biodegradation and metabolism

## Reactions
  4-Methylcatechol => 3-Methyl-cis,cis-hexadienedioate. 4-Methylcatechol + Oxygen <=> 3-Methyl-cis,cis-hexadienedioate (R05299, EC 1.13.11.1). Catalysed by catechol 1,2-dioxygenase: CX676_12440.
  3-Methyl-cis,cis-hexadienedioate => 4-Methylmuconolactone. 4-Methylmuconolactone <=> 3-Methyl-cis,cis-hexadienedioate (R05300, EC 5.5.1.1). Catalysed by muconate cycloisomerase: CX676_12370.
  3-Methyl-cis,cis-hexadienedioate <=> 3-Methylmuconolactone (R09229, EC 5.5.1.1). Catalysed by muconate cycloisomerase: CX676_12370.
